Organism: Zea mays
Source: MapMan bin assignment (MapMan store resource 537)

Genes assigned to this bin (20):
- Zm00001d047406
- Zm00001d020034
- LOC100279971 (uncharacterized LOC100279971)
- LOC100194011 (DNA-directed DNA polymerases)
- LOC103644394 (uncharacterized LOC103644394)
- Zm00001d005854
- Zm00001d012722
- Zm00001d047405
- Zm00001d051613
- Zm00001d030017
- Zm00001d009575
- Zm00001d047408
- Zm00001d045626
- LOC103642327 (uncharacterized LOC103642327)
- Zm00001d041196
- LOC103642307 (uncharacterized LOC103642307)
- Zm00001d021234
- Zm00001d020997
- LOC103652193 (uncharacterized LOC103652193)
- Zm00001d050611

MapMan bin: Cell division > DNA replication > elongation > DNA polymerase delta complex > component POLD3
Identifier: 13.1.3.2.3
Parent bin: Cell division > DNA replication > elongation > DNA polymerase delta complex
